Organism: Apis cerana cerana. Proteins placed by automatic annotation (unreviewed entries).

Sub-pathway: malonyl-CoA from acetyl-CoA
Step 1 of 1: biotin carboxylase (EC 6.3.4.14); acetyl-CoA carboxylase (EC 6.4.1.2). Genes: APICC_07696 (A0A2A3ELK9)
  N(6)-biotinyl-L-lysyl-[protein] + hydrogencarbonate + ATP = N(6)-carboxybiotinyl-L-lysyl-[protein] + ADP + phosphate + H(+) [RHEA:13501]
  hydrogencarbonate + acetyl-CoA + ATP = malonyl-CoA + ADP + phosphate + H(+) [RHEA:11308]

Pathway: malonyl-CoA biosynthesis (lipid metabolism) in Apis cerana cerana.
